Gut microbiome atlas model msp_1273: Porphyrin and chlorophyll metabolism
Organism: unclassified Bacteroidales (metagenomic species pangenome msp_1273)
9 reactions.
The model file names no subsystems; reactions are grouped by the subsystem or pathway that their identifiers have in BiGG, VMH, KEGG or MetaCyc, so a group may be only a fragment of its pathway.

reaction | equation | compartment | EC | gene rule | PMID
rxn00029: 5-Aminolevulinate hydro-lyase(adding 5-aminolevulinate and | 2 5-Aminolevulinate → 2 H2O + H+ + Porphobilinogen | cytosol | 4.2.1.24 | - | -
rxn00060: Porphobilinogen ammonia-lyase (polymerizing) | H2O + 4 Porphobilinogen → 4 NH3 + Hydroxymethylbilane | cytosol | 2.5.1.61, 4.3.1.8 | - | -
rxn02264: Hydroxymethylbilane hydro-lyase(cyclizing) | Hydroxymethylbilane ⇌ H2O + UroporphyrinogenIII | cytosol | 4.2.1.75 | - | -
rxn00224: Protoporphyrin ferro-lyase | Protoporphyrin + Fe2+ → Heme + 2 H+ | cytosol | 4.99.1.1 | - | -
rxn01629: (S)-4-Amino-5-oxopentanoate 4,5-aminomutase | 5-Aminolevulinate ⇌ L-Glutamate1-semialdehyde | cytosol | 5.4.3.8 | - | -
rxn06591: L-glutamate-semialdehyde: NADP+ | NADPH + H+ + L-Glutamyl-tRNA-Glu ⇌ NADP + L-Glutamate1-semialdehyde + tRNA-Glu | cytosol | 1.2.1.70 | - | -
rxn06937: L-Glutamate:tRNA(Glu) ligase (AMP-forming) | ATP + L-Glutamate + H+ + tRNA-Glu → PPi + AMP + L-Glutamyl-tRNA-Glu | cytosol | 6.1.1.17, 6.1.1.24 | - | -
rxn03512: Precorrin 8X 11,12-methylmutase | H+ + Precorrin 8 ⇌ Hydrogenobyrinate | cytosol | 5.4.1.2 | - | -
rxn04704: coproporphyrinogen-III:S-adenosyl-L-methionine | 2 S-Adenosyl-L-methionine + CoproporphyrinogenIII ⇌ 2 CO2 + 2 L-Methionine + ProtoporphyrinogenIX + 2 5'-Deoxyadenosine | cytosol | 1.3.99.22 | - | -